MapMan bin: Chromatin organisation > chromatin structure > structure modulation
Species: Lonicera japonica
Database: MapMan bin assignment (PLAZA 5.0)
Identifier: 12.1.4
Parent bin: Chromatin organisation > chromatin structure
Child terms with annotated genes: Chromatin organisation > chromatin structure > structure modulation > regulatory factor (DEK) (2)

Chromatin organisation > chromatin structure > structure modulation > regulatory factor (DEK) (2):
- Lj1C889G5
- Lj8C178T12
